Nicotinate and nicotinamide metabolism in Gardnerella swidsinskii
Subsystem of 2792979.8 (emmamglass/bacterialvaginosis_interactions), a genome-scale metabolic model of Gardnerella swidsinskii. It holds 12 reactions and 14 genes.
The model file names no subsystems; reactions are grouped by the subsystem or pathway that their identifiers have in BiGG, VMH, KEGG or MetaCyc, so a group may be only a fragment of its pathway.
Identifiers like gva:HMPREF0424_0680 are KEGG genes, often of other species, which seem to stand in for this genome's matching genes.

1. Rxnbwi-19.X (rxn38696_c), EC 2.7.1.23
   ATP + NAD <=> NADP + ADP + H+  (cytosol)
   Genes: gva:HMPREF0424_0680

2. NAD diphosphatase (rxn38181_c), EC 3.6.1.22, 3.6.1.9
   H2O + NAD => AMP + 2 H+ + Nicotinamide ribonucleotide  (cytosol)
   Genes: poc:NCTC13071_01717

3. Atp:Nicotinamide-Nucleotide Adenylyltransferase, Nucleus (rxn35311_c), EC 2.7.7.1, 2.7.7.18
   Nicotinamide ribonucleotide + ATP <=> NAD + PPi  (cytosol)
   Genes: mul:MUL_3692 or gva:HMPREF0424_1016

4. Nicotinamide-D-ribonucleotide amidohydrolase (rxn01669_c), EC 3.5.1.42
   H2O + Nicotinamide ribonucleotide <=> NH3 + Nicotinate ribonucleotide  (cytosol)
   Genes: gva:HMPREF0424_1022

5. Nicotinate Phosphoribosyltransferase (rxn31946_c), EC 2.4.2.11
   Nicotinate ribonucleotide + PPi <=> Niacin + PRPP  (cytosol)
   Genes: aaxa:NCTC10138_01451 or gva:HMPREF0424_0330

6. Nicotinamidase (rxn38280_c), EC 3.5.1.19, 3.5.1.4
   H2O + Nicotinamide <=> NH3 + Niacin  (cytosol)
   Genes: tch:CHITON_0757 or tep:TepRe1_1603

7. Atp:Nicotinamide-Nucleotide Adenylyltransferase, Nucleus (rxn35310_c), EC 2.7.7.1, 2.7.7.18
   ATP + Nicotinate ribonucleotide => PPi + Deamido-NAD  (cytosol)
   Genes: mul:MUL_3692 or gva:HMPREF0424_1016

8. Nad(+) Synthase (Glutamine-Hydrolysing) (rxn33083_c), EC 6.3.5.1
   Deamido-NAD + H2O + ATP + L-Glutamine => NAD + PPi + AMP + L-Glutamate + 2 H+  (cytosol)
   Genes: gva:HMPREF0424_0887

9. Deamino-NAD+ nucleotidohydrolase (rxn02154_c), EC 3.6.1.22, 3.6.1.9
   H2O + Deamido-NAD <=> AMP + 2 H+ + Nicotinate ribonucleotide  (cytosol)
   Genes: poc:NCTC13071_01717

10. Nicotinate D-ribonucleotide phosphohydrolase (rxn02400_c), EC 3.1.3.5
   H2O + Nicotinate ribonucleotide => Nicotinate D-ribonucleoside + Phosphate  (cytosol)
   Genes: bana:BARAN1_0251

11. Nicotinamide ribonucleotide phosphohydrolase (rxn30860_c), EC 3.1.3.5
   H2O + Nicotinamide ribonucleotide <=> Phosphate + N-Ribosylnicotinamide  (cytosol)
   Genes: bana:BARAN1_0251

12. N-ribosylnicotinamide ribohydrolase (rxn15165_c), EC 3.2.2.-, 3.2.2.1
   H2O + N-Ribosylnicotinamide => H+ + Nicotinamide + beta-D-Ribofuranose  (cytosol)
   Genes: gva:HMPREF0424_0319 or gva:HMPREF0424_1044 or gva:HMPREF0424_0577